Glycolysis in Jiangella alkaliphila DSM 45079

Genome GCF_900105925.1 (Actinomycetota); 13 of 18 orthologous groups present.

- Pgi, Glucose-6-phosphate isomerase (COG0166; EC 5.3.1.9): BLV05_RS23950 (WP_046772510.1, 530 aa)
- OxdD, Oxalate decarboxylase/archaeal phosphoglucose isomerase (COG2140; EC 5.3.1.9): BLV05_RS19240 (WP_046771018.1, 128 aa)
- PfkA, 6-phosphofructokinase, ATP- or PPi-dependent (COG0205; EC 2.7.1.11;EC 2.7.1.90): BLV05_RS17910 (WP_046770597.1, 404 aa)
- RbsK, 6-phosphofructokinase, ribokinase family (COG0524; EC 2.7.1.11): BLV05_RS15050 (WP_231948823.1, 365 aa), BLV05_RS16325 (WP_046768058.1, 321 aa), BLV05_RS24740 (WP_046767691.1, 320 aa), BLV05_RS27520 (WP_046772827.1, 316 aa), BLV05_RS29010 (WP_046772014.1, 308 aa), BLV05_RS29075 (WP_046772006.1, 315 aa), BLV05_RS29205 (WP_197683389.1, 313 aa), BLV05_RS31075 (WP_046772907.1, 294 aa)
- Pfk2, ADP-dependent 6-phosphofructokinase (COG4809; EC 2.7.1.146): BLV05_RS12310 (WP_046769131.1, 399 aa)
- Fba, Fructose bisphosphate aldolase, class II (COG0191; EC 4.1.2.13): BLV05_RS07640 (WP_046767903.1, 340 aa), BLV05_RS08800 (WP_046771813.1, 277 aa), BLV05_RS12315 (WP_046769130.1, 286 aa), BLV05_RS32070 (WP_197683431.1, 283 aa)
- FbaB, Fructose bisphosphate aldolase, class IA (COG1830; EC 4.1.2.13): BLV05_RS16330 (WP_197683684.1, 296 aa), BLV05_RS29300 (WP_082155880.1, 280 aa)
- TpiA, Triosephosphate isomerase (COG0149; EC 5.3.1.1): BLV05_RS24000 (WP_046772517.1, 261 aa)
- GapA, Glyceraldehyde-3-phosphate dehydrogenase (COG0057; EC 1.2.1.12): BLV05_RS24010 (WP_046772519.1, 334 aa)
- Pgk, 3-phosphoglycerate kinase (COG0126; EC 2.7.2.3): BLV05_RS24005 (WP_046772518.1, 396 aa)
- GpmA, Phosphoglycerate mutase, BPG-dependent (COG0588; EC 5.4.2.11): BLV05_RS08255 (WP_046771210.1, 248 aa)
- Eno, Enolase (COG0148; EC 4.2.1.11): BLV05_RS11235 (WP_046770870.1, 426 aa), BLV05_RS18910 (WP_046770971.1, 435 aa)
- PykF, Pyruvate kinase (COG0469; EC 2.7.1.40): BLV05_RS24505 (WP_046772804.1, 479 aa)
Not found in this genome: Glk (COG0837), Hxk (COG5026), Fba1 (COG3588), GpmI (COG0696), ApgM (COG3635)
